# Protein biosynthesis > ribosome biogenesis > small ribosomal subunit (SSU) > SSU processome > pre-40S ribosomal subunit nuclear assembly > MPP10 module > assembly factor (Imp4)

Organism: Sorghum bicolor
Source: MapMan bin assignment (PLAZA 5.0)

Genes assigned to this bin (2):
- LOC8067854 (U3 small nucleolar ribonucleoprotein protein IMP4)
- LOC8065136 (U3 small nucleolar ribonucleoprotein protein IMP4)

Identifier: 17.1.3.2.1.1.2
Parent bin: Protein biosynthesis > ribosome biogenesis > small ribosomal subunit (SSU) > SSU processome > pre-40S ribosomal subunit nuclear assembly > MPP10 module
